# Aminobenzoate degradation - Carnobacterium sp. 17-4
KEGG pathway crn00627
Organism: Carnobacterium sp. 17-4 (Prokaryotes > Bacteria > Bacilli > Carnobacterium)
Genes are placed on KEGG's reference pathway by orthology. The organism may not use every step.
Class: Metabolism > Xenobiotics biodegradation and metabolism

Reactions:
  Benzoyl phosphate => Benzoate. Benzoyl phosphate + H2O <=> Benzoate + Orthophosphate (R01421, EC 3.6.1.7). Catalysed by acylphosphatase: yflL (CAR_c06720).
